Organism: Kingella denitrificans ATCC 33394. Proteins placed by automatic annotation (unreviewed entries).

Sub-pathway: L-leucine from 3-methyl-2-oxobutanoate
Step 1 of 4: 2-isopropylmalate synthase (EC 2.3.3.13). Genes: leuA (HMPREF9098_1200, F0EZB6)
  3-methyl-2-oxobutanoate + acetyl-CoA + H2O = (2S)-2-isopropylmalate + CoA + H(+) [RHEA:21524]
Step 2 of 4: 3-isopropylmalate dehydratase (EC 4.2.1.33). Genes: leuD (HMPREF9098_0938, F0EYK4), leuC (HMPREF9098_2289, F0F2F4)
  (2R,3S)-3-isopropylmalate = (2S)-2-isopropylmalate [RHEA:32287]
Step 3 of 4: 3-isopropylmalate dehydrogenase (EC 1.1.1.85). Genes: leuB (HMPREF9098_1192, F0EZA8)
  (2R,3S)-3-isopropylmalate + NAD(+) = 4-methyl-2-oxopentanoate + CO2 + NADH [RHEA:32271]
Step 4 of 4: branched-chain-amino-acid transaminase (EC 2.6.1.42). Genes: ilvE (HMPREF9098_2385, F0F2N9)
  L-leucine + 2-oxoglutarate = 4-methyl-2-oxopentanoate + L-glutamate [RHEA:18321]
  L-isoleucine + 2-oxoglutarate = (S)-3-methyl-2-oxopentanoate + L-glutamate [RHEA:24801]
  L-valine + 2-oxoglutarate = 3-methyl-2-oxobutanoate + L-glutamate [RHEA:24813]

Pathway: L-leucine biosynthesis (amino-acid biosynthesis) in Kingella denitrificans ATCC 33394.
